# tetrapyrrole synthesis > magnesium-protoporphyrin IX monomethyl ester (oxidative) cyclase

Organism: Eucalyptus grandis
Source: MapMan bin assignment (MapMan 3, Phytozome 201)

Genes assigned to this bin (1):
- LOC104443639 (magnesium-protoporphyrin IX monomethyl ester [oxidative] cyclase, chloroplastic)

Identifier: 19.12
Parent bin: tetrapyrrole synthesis
